DTDP-L-rhamnose biosynthesis in Pelagimonas phthalicica

Class: Carbohydrate biosynthesis. Proteins placed by automatic annotation (unreviewed entries).

Member: dTDP-4-dehydrorhamnose 3,5-epimerase (EC 5.1.3.13). Genes: rfbC_1 (TRP8649_00903, A0A238J7V3)
  dTDP-4-dehydro-6-deoxy-alpha-D-glucose = dTDP-4-dehydro-beta-L-rhamnose [RHEA:16969]
Member: dTDP-4-dehydrorhamnose reductase (EC 1.1.1.133). Genes: rfbD (TRP8649_00900, A0A238J811)
  dTDP-beta-L-rhamnose + NADP(+) = dTDP-4-dehydro-beta-L-rhamnose + NADPH + H(+) [RHEA:21796]
